# Glycine, serine and threonine metabolism - Luteipulveratus mongoliensis
KEGG pathway lmoi00260
Organism: Luteipulveratus mongoliensis (Prokaryotes > Bacteria > Actinomycetota > Luteipulveratus)
Derived from the reference map by orthology, which does not show that the pathway is active here.
Class: Metabolism > Amino acid metabolism

[Threonine biosynthesis, aspartate => homoserine => threonine (module M00018, complete in this genome)]
Step 1: L-Aspartate => 4-Phospho-L-aspartate. ATP + L-Aspartate <=> ADP + 4-Phospho-L-aspartate (R00480, EC 2.7.2.4). Catalysed by aspartate kinase: VV02_23815.
Step 2: 4-Phospho-L-aspartate => L-Aspartate 4-semialdehyde. L-Aspartate 4-semialdehyde + Orthophosphate + NADP+ <=> 4-Phospho-L-aspartate + NADPH + H+ (R02291, EC 1.2.1.11). Catalysed by aspartate-semialdehyde dehydrogenase: VV02_23805, VV02_23810.
Step 3: L-Aspartate 4-semialdehyde <=> L-Homoserine. L-Homoserine + NAD+ <=> L-Aspartate 4-semialdehyde + NADH + H+ (R01773, EC 1.1.1.3). Catalysed by homoserine dehydrogenase: VV02_19635. Alternatively: L-Homoserine + NADP+ <=> L-Aspartate 4-semialdehyde + NADPH + H+ (R01775, EC 1.1.1.3). Catalysed by homoserine dehydrogenase: VV02_19635.
Step 4: L-Homoserine => O-Phospho-L-homoserine. ATP + L-Homoserine <=> ADP + O-Phospho-L-homoserine (R01771, EC 2.7.1.39). Catalysed by homoserine kinase: VV02_19625.
Step 5: O-Phospho-L-homoserine => L-Threonine. O-Phospho-L-homoserine + H2O <=> L-Threonine + Orthophosphate (R01466, EC 4.2.3.1). Catalysed by threonine synthase: VV02_19630.

[Ectoine biosynthesis, aspartate => ectoine (module M00033, complete in this genome)]
Step 1: L-Aspartate => 4-Phospho-L-aspartate. Reaction R00480 (VV02_23815), as in step 1 of module M00018.
Step 2: 4-Phospho-L-aspartate => L-Aspartate 4-semialdehyde. Reaction R02291 (VV02_23805, VV02_23810), as in step 2 of module M00018.
Step 3: L-Aspartate 4-semialdehyde => L-2,4-Diaminobutanoate. L-Glutamate + L-Aspartate 4-semialdehyde <=> 2-Oxoglutarate + L-2,4-Diaminobutanoate (R06977, EC 2.6.1.76). Catalysed by diaminobutyrate-2-oxoglutarate transaminase: VV02_20570.
Step 4: L-2,4-Diaminobutanoate => N(gamma)-Acetyldiaminobutyrate. L-2,4-Diaminobutanoate + Acetyl-CoA <=> N(gamma)-Acetyldiaminobutyrate + CoA (R06978, EC 2.3.1.178). Catalysed by L-2,4-diaminobutyric acid acetyltransferase: VV02_20565.
Step 5: N(gamma)-Acetyldiaminobutyrate => Ectoine. N(gamma)-Acetyldiaminobutyrate <=> H2O + Ectoine (R06979, EC 4.2.1.108). Catalysed by L-ectoine synthase: ectC (VV02_20575).

[Betaine biosynthesis, choline => betaine (module M00555, complete in this genome)]
Step 1: Choline => Betaine aldehyde. Choline + Oxygen <=> Betaine aldehyde + Hydrogen peroxide (R01022, EC 1.1.3.17). Catalysed by choline oxidase: VV02_21505.
Step 2: Betaine aldehyde => Betaine. Betaine aldehyde + NAD+ + H2O <=> Betaine + NADH + 2 H+ (R02565, EC 1.2.1.8). Catalysed by betaine-aldehyde dehydrogenase: VV02_12100, VV02_21495. Alternatively: Betaine aldehyde + NADP+ + H2O <=> Betaine + NADPH + 2 H+ (R02566, EC 1.2.1.8). Catalysed by betaine-aldehyde dehydrogenase: VV02_12100, VV02_21495. Alternatively: Betaine aldehyde + Oxygen + H2O <=> Betaine + Hydrogen peroxide (R08211, EC 1.1.3.17). Catalysed by choline oxidase: VV02_21505.

[Glycine cleavage system (module M00621, complete in this genome)]
Step 1: Glycine + Lipoylprotein <=> [Protein]-S8-aminomethyldihydrolipoyllysine + CO2 (R03425, EC 1.4.4.2). Catalysed by glycine cleavage system P protein (glycine dehydrogenase): VV02_15480.
Step 2: [Protein]-S8-aminomethyldihydrolipoyllysine + Tetrahydrofolate <=> Dihydrolipoylprotein + 5,10-Methylenetetrahydrofolate + Ammonia (R04125, EC 2.1.2.10). Catalysed by glycine cleavage system T protein (aminomethyltransferase): VV02_17140.
Step 3: Dihydrolipoylprotein => Lipoylprotein. Dihydrolipoylprotein + NAD+ <=> Lipoylprotein + NADH + H+ (R03815, EC 1.8.1.4). Catalysed by dihydrolipoyl dehydrogenase: VV02_13565, VV02_17155.
Step 4: From the substrate of step 2: Glycine + Tetrahydrofolate => Ammonia + 5,10-Methylenetetrahydrofolate. Glycine + Tetrahydrofolate + NAD+ <=> 5,10-Methylenetetrahydrofolate + Ammonia + CO2 + NADH + H+ (R01221, EC 1.4.1.27). Catalysed by glycine cleavage system P protein (glycine dehydrogenase): VV02_15480; dihydrolipoyl dehydrogenase: VV02_13565, VV02_17155; glycine cleavage system T protein (aminomethyltransferase): VV02_17140; glycine cleavage system H protein: VV02_15455.

[Serine biosynthesis, glycerate-3P => serine (module M00020, partly present)]
Step 1: 3-Phospho-D-glycerate <=> 3-Phosphonooxypyruvate. 3-Phospho-D-glycerate + NAD+ <=> 3-Phosphonooxypyruvate + NADH + H+ (R01513, EC 1.1.1.95). Catalysed by D-3-phosphoglycerate dehydrogenase / 2-oxoglutarate reductase: VV02_17595.
Step 2: 3-Phosphonooxypyruvate <=> O-Phospho-L-serine. O-Phospho-L-serine + 2-Oxoglutarate <=> 3-Phosphonooxypyruvate + L-Glutamate (R04173, EC 2.6.1.52). Catalysed by phosphoserine aminotransferase: VV02_08155.
Step 3: O-Phospho-L-serine => L-Serine. Reaction R00582. No gene is listed for this step.

[Further reactions]
Glycine <=> L-Serine. 5,10-Methylenetetrahydrofolate + Glycine + H2O <=> Tetrahydrofolate + L-Serine (R00945, EC 2.1.2.1). Catalysed by glycine hydroxymethyltransferase: VV02_19515.
L-Serine => Pyruvate. L-Serine <=> Pyruvate + Ammonia (R00220, EC 4.3.1.17, 4.3.1.19). Catalysed by L-serine dehydratase: VV02_12095; threonine dehydratase: VV02_08270, VV02_19400.
Ectoine => N(alpha)-Acetyl-L-2,4-diaminobutyrate. Ectoine + H2O <=> N(alpha)-Acetyl-L-2,4-diaminobutyrate (R09800, EC 3.5.4.44). Catalysed by ectoine hydrolase: VV02_11300.
L-Serine + L-Homocysteine => L-Cystathionine. L-Serine + L-Homocysteine <=> L-Cystathionine + H2O (R01290, EC 4.2.1.22). Catalysed by cystathionine beta-synthase: VV02_09000.
L-2,4-Diaminobutanoate => 1,3-Diaminopropane. L-2,4-Diaminobutanoate <=> 1,3-Diaminopropane + CO2 (R07650, EC 4.1.1.86). Catalysed by L-2,4-diaminobutyrate decarboxylase: VV02_14840.
Ectoine => 5-Hydroxyectoine. Ectoine + 2-Oxoglutarate + Oxygen <=> 5-Hydroxyectoine + Succinate + CO2 (R08050, EC 1.14.11.55). Catalysed by ectoine hydroxylase: VV02_20580.
5-Hydroxyectoine <=> (2S,3S)-2-Acetamido-3-hydroxy-4-aminobutyrate. 5-Hydroxyectoine + H2O <=> (2S,3S)-2-Acetamido-3-hydroxy-4-aminobutyrate (R13638, EC 3.5.4.44). Catalysed by ectoine hydrolase: VV02_11300.
L-Threonine <=> Glycine. L-Threonine <=> Glycine + Acetaldehyde (R00751, EC 4.1.2.48). Catalysed by threonine aldolase: VV02_07890.
Glycine <=> L-2-Amino-3-oxobutanoic acid. Acetyl-CoA + Glycine <=> CoA + L-2-Amino-3-oxobutanoic acid (R00371, EC 2.3.1.29). Catalysed by glycine C-acetyltransferase: VV02_18765.
Aminoacetone => Methylglyoxal. Aminoacetone + H2O + Oxygen <=> Methylglyoxal + Ammonia + Hydrogen peroxide (R02529, EC 1.4.3.4). Catalysed by monoamine oxidase: VV02_18590.
Glycine <=> L-Allothreonine. L-Allothreonine <=> Glycine + Acetaldehyde (R06171, EC 4.1.2.48). Catalysed by threonine aldolase: VV02_07890.
L-Threonine => 2-Oxobutanoate. L-Threonine <=> 2-Oxobutanoate + Ammonia (R00996, EC 4.3.1.19). Catalysed by threonine dehydratase: VV02_08270, VV02_19400.
L-Threonine => L-2-Amino-3-oxobutanoic acid. L-Threonine + NAD+ <=> L-2-Amino-3-oxobutanoic acid + NADH + H+ (R01465, EC 1.1.1.103). Catalysed by threonine 3-dehydrogenase: tdh (VV02_18760).
L-Serine <=> D-Serine (R00589, EC 5.1.1.10). Catalysed by amino-acid racemase: VV02_01305.
L-Serine => L-Cysteine. L-Serine + Hydrogen sulfide <=> L-Cysteine + H2O (R00891, EC 4.2.1.22). Catalysed by cystathionine beta-synthase: VV02_09000.
L-Serine => L-Tryptophan. L-Serine + Indoleglycerol phosphate <=> L-Tryptophan + D-Glyceraldehyde 3-phosphate + H2O (R02722, EC 4.2.1.20). Catalysed by tryptophan synthase alpha chain: VV02_14220; tryptophan synthase beta chain: VV02_14215.
D-Glycerate => 2-Phospho-D-glycerate. D-Glycerate + ATP <=> 2-Phospho-D-glycerate + ADP (R08572, EC 2.7.1.165). Catalysed by glycerate 2-kinase: VV02_06800, VV02_17020.
2-Phospho-D-glycerate <=> 3-Phospho-D-glycerate (R01518, EC 5.4.2.11). Catalysed by 2,3-bisphosphoglycerate-dependent phosphoglycerate mutase: VV02_07275.

[Modules complete in this genome]
Ectoine biosynthesis, aspartate => ectoine (M00033)
Threonine biosynthesis, aspartate => homoserine => threonine (M00018)
Betaine biosynthesis, choline => betaine (M00555)
Glycine cleavage system (M00621)
